Organism: Rheinheimera riviphila. Proteins placed by automatic annotation (unreviewed entries).

Member: mannonate dehydratase (EC 4.2.1.8). Genes: EOE67_08020 (A0A437R071)
  D-mannonate = 2-dehydro-3-deoxy-D-gluconate + H2O [RHEA:20097]
Member: glucuronate isomerase (EC 5.3.1.12). Genes: uxaC (EOE67_17615, A0A437QFR9)
  aldehydo-D-galacturonate = keto-D-tagaturonate [RHEA:27702]
  D-glucuronate = D-fructuronate [RHEA:13049]

Pathway: pentose and glucuronate interconversion (carbohydrate metabolism) in Rheinheimera riviphila.
